One subsystem of EMBL GEMs Nocardiopsis sinuspersici UTMC102, a genome-scale metabolic model of Nocardiopsis sinuspersici UTMC102: 8 reactions and 1 gene.
The model file names no subsystems; reactions are grouped by the subsystem or pathway that their identifiers have in BiGG, VMH, KEGG or MetaCyc, so a group may be only a fragment of its pathway.

1. 3 Hydroxyacyl ACPCoA Transacylase
   (R)-3-Hydroxydodecanoyl-[acyl-carrier protein] + CoA <=> Acyl carrier protein + (R)-3-Hydroxydodecanoyl-CoA  (cytosol)

2. 3 Hydroxyacyl ACPCoA Transacylase
   (R)-3-Hydroxytetradecanoyl-[acyl-carrier protein] + CoA <=> Acyl carrier protein + (R)-3-hydroxytetradecanoyl-coa  (cytosol)

3. 3 Hydroxyacyl ACPCoA Transacylase
   (R)-3-Hydroxyhexanoyl-[acyl-carrier protein] + CoA <=> Acyl carrier protein + (R)-Hydroxyhexanoyl-CoA  (cytosol)

4. 3 Hydroxyacyl ACPCoA Transacylase
   (R)-3-Hydroxyoctanoyl-[acyl-carrier protein] + CoA <=> Acyl carrier protein + (R)-Hydroxyoctanoyl-CoA  (cytosol)

5. 3R  3 Hydroxyacyl CoANADP oxidoreductase, EC 1.1.1.36
   3-Oxooctanoyl-CoA + H+ + NADPH <=> NADP+ + (R)-Hydroxyoctanoyl-CoA  (cytosol)
   Genes: WP_077689191.1

6. 3R  3 Hydroxyacyl CoANADP oxidoreductase, EC 1.1.1.36
   3-Oxohexanoyl-CoA + H+ + NADPH <=> NADP+ + (R)-Hydroxyhexanoyl-CoA  (cytosol)
   Genes: WP_077689191.1

7. 3R  3 Hydroxyacyl CoANADP oxidoreductase, EC 1.1.1.36
   3-Oxotetradecanoyl-CoA + H+ + NADPH <=> NADP+ + (R)-3-hydroxytetradecanoyl-coa  (cytosol)
   Genes: WP_077689191.1

8. R  Hydroxyacyl CoANADP oxidoreductase
   3-Oxododecanoyl-CoA + H+ + NADPH <=> NADP+ + (R)-3-Hydroxydodecanoyl-CoA  (cytosol)
   Genes: WP_077689191.1

Subsystem: PHAs Metabolism